# Protein modification > phosphorylation > CMGC protein kinase superfamily > CK-II protein kinase heterodimer

Organism: Secale cereale
Source: MapMan bin assignment (PLAZA 5.0)

Protein modification > phosphorylation > CMGC protein kinase superfamily > CK-II protein kinase heterodimer > catalytic subunit alpha (4):
- GWHGASIY038059
- GWHGASIY028281
- GWHGASIY008380
- GWHGASIY028268

Protein modification > phosphorylation > CMGC protein kinase superfamily > CK-II protein kinase heterodimer > regulatory subunit beta (3):
GWHGASIY002840 GWHGASIY002917 GWHGASIY013882

Identifier: 18.4.3.9
Parent bin: Protein modification > phosphorylation > CMGC protein kinase superfamily
Child terms with annotated genes: Protein modification > phosphorylation > CMGC protein kinase superfamily > CK-II protein kinase heterodimer > catalytic subunit alpha (4); Protein modification > phosphorylation > CMGC protein kinase superfamily > CK-II protein kinase heterodimer > regulatory subunit beta (3)
